Organism: Marchantia polymorpha
Source: MapMan bin assignment (PLAZA 5.0)

ETF electron transfer flavoprotein heterodimer (2):
Mapoly0055s0094, Mapoly0061s0138

Electron transfer flavoprotein-ubiquinone oxidoreductase (1):
Mapoly0012s0124

MapMan bin: Amino acid metabolism > degradation > branched-chain amino acid > acyl-CoA dehydrogenase oxidation
Identifier: 4.2.7.8
Parent bin: Amino acid metabolism > degradation > branched-chain amino acid
Child terms with annotated genes: Amino acid metabolism > degradation > branched-chain amino acid > acyl-CoA dehydrogenase oxidation > ETF electron transfer flavoprotein heterodimer (2); Amino acid metabolism > degradation > branched-chain amino acid > acyl-CoA dehydrogenase oxidation > electron transfer flavoprotein-ubiquinone oxidoreductase (ETF-QO) (1)
